Cholesterol biosynthesis in Probosciger aterrimus

Class: Steroid biosynthesis. Proteins placed by automatic annotation (unreviewed entries).

Member: Delta(14)-sterol reductase (EC 1.3.1.70). Genes: Lbr (PROATE_R06647, A0A7K5F5W6)
  4,4-dimethyl-5alpha-cholesta-8,24-dien-3beta-ol + NADP(+) = 4,4-dimethyl-5alpha-cholesta-8,14,24-trien-3beta-ol + NADPH + H(+) [RHEA:18561]
  5alpha-cholest-8,14-dien-3beta-ol + NADPH + H(+) = 5alpha-cholest-8-en-3beta-ol + NADP(+) [RHEA:46456]
  4,4-dimethyl-8,14-cholestadien-3beta-ol + NADPH + H(+) = 4,4-dimethyl-5alpha-cholest-8-en-3beta-ol + NADP(+) [RHEA:46812]
Member: diphosphomevalonate decarboxylase (EC 4.1.1.33). Genes: Mvd (PROATE_R10487, A0A7K5F9I6)
  (R)-5-diphosphomevalonate + ATP = isopentenyl diphosphate + ADP + CO2 + phosphate [RHEA:23732]
Member: 7-dehydrocholesterol reductase (EC 1.3.1.21). Genes: Dhcr7 (PROATE_R10169, A0A7K5F8K6)
  cholesterol + NADP(+) = 7-dehydrocholesterol + NADPH + H(+) [RHEA:23984]
  7-dehydrodesmosterol + NADPH + H(+) = desmosterol + NADP(+) [RHEA:46740]
